One subsystem of Aliivibrio_sp__A13_bc59__testmultiplegenomes_RAST_fbamodel_SEED_model (TheMEMOLab/SalmonMicrobialGenomeAtlas_SMGA), a genome-scale metabolic model of Aliivibrio sp.: 16 reactions and 13 genes.
The model file names no subsystems; reactions are grouped by the subsystem or pathway that their identifiers have in BiGG, VMH, KEGG or MetaCyc, so a group may be only a fragment of its pathway.

- Acetyl-CoA + L-Serine → CoA + O-Acetyl-L-serine in the cytosol_0. acetyl CoA L serine O acetyltransferase (EC 2.3.1.30), encoded by Aliivibrio_sp._A13_bc59__testmultiplegenomes.RAST.CDS.2092.
- H2S + O-Acetyl-L-serine → Acetate + L-Cysteine in the cytosol_0. O3 acetyl L serine hydrogen sulfide 2 amino 2 carboxyethyltransferase (EC 2.5.1.47, 2.5.1.65), encoded by Aliivibrio_sp._A13_bc59__testmultiplegenomes.RAST.CDS.1647.
- L-Cysteine + O-Acetyl-L-homoserine ⇌ Acetate + H+ + Cystathionine in the cytosol_0. O-Acetyl-L-homoserine succinate-lyase (adding cysteine) (EC 2.5.1.48), encoded by Aliivibrio_sp._A13_bc59__testmultiplegenomes.RAST.CDS.2007.
- L-Cysteine + O-Acetyl-L-homoserine ⇌ Acetate + H+ + (2R)-2-azaniumyl-4-{[(2R)-2-azaniumyl-2-carboxylatoethyl]sulfanyl}butanoate in the cytosol_0. RXN-721, encoded by Aliivibrio_sp._A13_bc59__testmultiplegenomes.RAST.CDS.2007.
- L-Cysteine + O-Succinyl-L-homoserine ⇌ Succinate + H+ + (2R)-2-azaniumyl-4-{[(2R)-2-azaniumyl-2-carboxylatoethyl]sulfanyl}butanoate in the cytosol_0. O Succinyl L homoserine succinate lyase adding cysteine (EC 2.5.1.48, 4.2.99.9), encoded by Aliivibrio_sp._A13_bc59__testmultiplegenomes.RAST.CDS.2007.
- 2-Oxoglutarate + L-Cysteine ⇌ L-Glutamate + Mercaptopyruvate in the cytosol_0. L-Cysteine:2-oxoglutarate aminotransferase (EC 2.6.1.1, 2.6.1.3), encoded by Aliivibrio_sp._A13_bc59__testmultiplegenomes.RAST.CDS.1143 or Aliivibrio_sp._A13_bc59__testmultiplegenomes.RAST.CDS.3607.
- H2O + 5-Methylthioadenosine ⇌ Adenine + 5-Methylthio-D-ribose in the cytosol_0. Methylthioadenosine methylthioribohydrolase (EC 3.2.2.16, 3.2.2.9), encoded by Aliivibrio_sp._A13_bc59__testmultiplegenomes.RAST.CDS.18 and Aliivibrio_sp._A13_bc59__testmultiplegenomes.RAST.CDS.18.
- H2O + S-Adenosyl-homocysteine ⇌ Adenine + S-Ribosylhomocysteine in the cytosol_0. S-Adenosyl-L-homocysteine homocysteinylribohydrolase (EC 3.2.2.9), encoded by Aliivibrio_sp._A13_bc59__testmultiplegenomes.RAST.CDS.18.
- Succinyl-CoA + L-Homoserine → CoA + O-Succinyl-L-homoserine in the cytosol_0. Succinyl-CoA:L-homoserine O-succinyltransferase (EC 2.3.1.46), encoded by Aliivibrio_sp._A13_bc59__testmultiplegenomes.RAST.CDS.1779.
- H2S + O-Succinyl-L-homoserine → Succinate + Homocysteine in the cytosol_0. O4 succinyl L homoserine hydrogen sulfide S 3 amino 3 carboxypropyltransferase (EC 2.5.1.-, 2.5.1.48), encoded by Aliivibrio_sp._A13_bc59__testmultiplegenomes.RAST.CDS.2007.
- Homocysteine + 5-Methyltetrahydropteroyltri-L-glutamate ⇌ L-Methionine + Tetrahydropteroyltri-L-glutamate in the cytosol_0. 5 Methyltetrahydropteroyltri L glutamate L homocysteine S methyltransferase (EC 2.1.1.14), encoded by Aliivibrio_sp._A13_bc59__testmultiplegenomes.RAST.CDS.1454.
- H2O + ATP + L-Methionine → Phosphate + PPi + S-Adenosyl-L-methionine + H+ in the cytosol_0. ATP L methionine S adenosyltransferase (EC 2.5.1.6), encoded by Aliivibrio_sp._A13_bc59__testmultiplegenomes.RAST.CDS.1866.
- H2O + L-Methionine + trdox ⇌ L-Methionine S-oxide + trdrd in the cytosol_0. L-methionine:oxidized-thioredoxin S-oxidoreductase (EC 1.8.4.13, 1.8.4.14), encoded by (Aliivibrio_sp._A13_bc59__testmultiplegenomes.RAST.CDS.3301 or Aliivibrio_sp._A13_bc59__testmultiplegenomes.RAST.CDS.2665) or Aliivibrio_sp._A13_bc59__testmultiplegenomes.RAST.CDS.909.
- Homocysteine + 5-Methyltetrahydrofolate ⇌ L-Methionine + Tetrahydrofolate in the cytosol_0. 5-Methyltetrahydrofolate:L-homocysteine S-methyltransferase (EC 2.1.1.13), encoded by Aliivibrio_sp._A13_bc59__testmultiplegenomes.RAST.CDS.1972.
- H2O + O-Succinyl-L-homoserine → NH3 + Succinate + H+ + 2-Oxobutyrate in the cytosol_0. O Succinyl L homoserine succinate lyase deaminating 2 oxobutanoate forming (EC 2.5.1.48, 4.3.1.-), encoded by Aliivibrio_sp._A13_bc59__testmultiplegenomes.RAST.CDS.2007.
- S-Adenosyl-homocysteine + H2O → Adenosine + Homocysteine in the cytosol_0. S-Adenosyl-L-homocysteine hydrolase (EC 3.3.1.1), encoded by unknown gene.

Genes: Aliivibrio_sp._A13_bc59__testmultiplegenomes.RAST.CDS.2092, Aliivibrio_sp._A13_bc59__testmultiplegenomes.RAST.CDS.18, Aliivibrio_sp._A13_bc59__testmultiplegenomes.RAST.CDS.1647, Aliivibrio_sp._A13_bc59__testmultiplegenomes.RAST.CDS.2007, Aliivibrio_sp._A13_bc59__testmultiplegenomes.RAST.CDS.1454, Aliivibrio_sp._A13_bc59__testmultiplegenomes.RAST.CDS.1866, Aliivibrio_sp._A13_bc59__testmultiplegenomes.RAST.CDS.1143, Aliivibrio_sp._A13_bc59__testmultiplegenomes.RAST.CDS.3607, Aliivibrio_sp._A13_bc59__testmultiplegenomes.RAST.CDS.3301, Aliivibrio_sp._A13_bc59__testmultiplegenomes.RAST.CDS.2665, Aliivibrio_sp._A13_bc59__testmultiplegenomes.RAST.CDS.909, Aliivibrio_sp._A13_bc59__testmultiplegenomes.RAST.CDS.1972, Aliivibrio_sp._A13_bc59__testmultiplegenomes.RAST.CDS.1779

Subsystem: Cysteine and methionine metabolism